7,8-dihydroneopterin triphosphate biosynthesis in Marivivens niveibacter

Class: Cofactor biosynthesis. Proteins placed by automatic annotation (unreviewed entries).

Sub-pathway: 7,8-dihydroneopterin triphosphate from GTP
Step 1 of 1: GTP cyclohydrolase I (EC 3.5.4.16). Genes: folE2 (BVC71_02530, A0A251X3W7)
  GTP + H2O = 7,8-dihydroneopterin 3'-triphosphate + formate + H(+) [RHEA:17473]
